Organism: Methylobacterium soli. Proteins placed by automatic annotation (unreviewed entries).

Sub-pathway: (S)-allantoin from urate
Step 1 of 3: factor independent urate hydroxylase (EC 1.7.3.3). Genes: pucL (F6X53_05980, A0A6L3T628)
  urate + O2 + H2O = 5-hydroxyisourate + H2O2 [RHEA:21368]
Step 3 of 3: 2-oxo-4-hydroxy-4-carboxy-5-ureidoimidazoline decarboxylase (EC 4.1.1.97); hydroxyisourate hydrolase (EC 3.5.2.17). Genes: uraD (F6X53_05985, A0A6L3T275)
  5-hydroxy-2-oxo-4-ureido-2,5-dihydro-1H-imidazole-5-carboxylate + H(+) = (S)-allantoin + CO2 [RHEA:26301]
  5-hydroxyisourate + H2O = 5-hydroxy-2-oxo-4-ureido-2,5-dihydro-1H-imidazole-5-carboxylate + H(+) [RHEA:23736]

Pathway: urate degradation (purine metabolism) in Methylobacterium soli.
